PSME_00041310 targets
Pseudotsuga menziesii, PlantRegMap

Method: promoter scan with the factor's binding motif, no further support

Genes with the motif in their promoter (1880):
PSME_00000014, PSME_00000026, PSME_00000038, PSME_00000081, PSME_00000082, PSME_00000108, PSME_00000159, PSME_00000196, PSME_00000241, PSME_00000260, PSME_00000344, PSME_00000374, PSME_00000395, PSME_00000418, PSME_00000419, PSME_00000640, PSME_00000680, PSME_00000744, PSME_00000745, PSME_00000863, PSME_00000876, PSME_00000892, PSME_00000932, PSME_00000960, PSME_00000978,
PSME_00001016, PSME_00001052, PSME_00001106, PSME_00001131, PSME_00001174, PSME_00001199, PSME_00001203, PSME_00001213, PSME_00001247, PSME_00001274, PSME_00001278, PSME_00001300, PSME_00001304, PSME_00001405, PSME_00001455, PSME_00001477, PSME_00001478, PSME_00001487, PSME_00001499, PSME_00001513, PSME_00001544, PSME_00001556, PSME_00001568, PSME_00001572, PSME_00001575,
PSME_00001579, PSME_00001609, PSME_00001636, PSME_00001677, PSME_00001694, PSME_00001706, PSME_00001727, PSME_00001808, PSME_00001836, PSME_00001851, PSME_00001853, PSME_00001877, PSME_00001998, PSME_00002039, PSME_00002053, PSME_00002054, PSME_00002059, PSME_00002065, PSME_00002081, PSME_00002151, PSME_00002154, PSME_00002165, PSME_00002196, PSME_00002197, PSME_00002201,
PSME_00002240, PSME_00002241, PSME_00002265, PSME_00002272, PSME_00002287, PSME_00002293, PSME_00002306, PSME_00002332, PSME_00002333, PSME_00002334, PSME_00002349, PSME_00002373, PSME_00002412, PSME_00002489, PSME_00002574, PSME_00002601, PSME_00002606, PSME_00002618, PSME_00002622, PSME_00002626, PSME_00002629, PSME_00002631, PSME_00002636, PSME_00002646, PSME_00002680,
PSME_00002682, PSME_00002701, PSME_00002715, PSME_00002718, PSME_00002765, PSME_00002766, PSME_00002850, PSME_00002879, PSME_00002886, PSME_00002976, PSME_00003057, PSME_00003063, PSME_00003070, PSME_00003115, PSME_00003132, PSME_00003205, PSME_00003209, PSME_00003252, PSME_00003253, PSME_00003369, PSME_00003423, PSME_00003590, PSME_00003604, PSME_00003650, PSME_00003668,
PSME_00003678, PSME_00003680, PSME_00003714, PSME_00003734, PSME_00003749, PSME_00003782, PSME_00003787, PSME_00003895, PSME_00003948, PSME_00003949, PSME_00003972, PSME_00004107, PSME_00004110, PSME_00004170, PSME_00004183, PSME_00004197, PSME_00004249, PSME_00004251, PSME_00004286, PSME_00004288, PSME_00004353, PSME_00004455, PSME_00004484, PSME_00004643, PSME_00004682,
PSME_00004732, PSME_00004749, PSME_00004776, PSME_00004782, PSME_00004783, PSME_00004793, PSME_00004809, PSME_00004832, PSME_00004867, PSME_00004877, PSME_00004883, PSME_00004887, PSME_00004905, PSME_00004957, PSME_00005005, PSME_00005108, PSME_00005114, PSME_00005242, PSME_00005255, PSME_00005347, PSME_00005381, PSME_00005417, PSME_00005452, PSME_00005455, PSME_00005461,
PSME_00005478, PSME_00005517, PSME_00005523, PSME_00005527, PSME_00005538, PSME_00005544, PSME_00005561, PSME_00005635, PSME_00005705, PSME_00005719, PSME_00005720, PSME_00005739, PSME_00005803, PSME_00005840, PSME_00005858, PSME_00005876, PSME_00005946, PSME_00005952, PSME_00006024, PSME_00006077, PSME_00006078, PSME_00006238, PSME_00006297, PSME_00006321, PSME_00006353,
PSME_00006381, PSME_00006412, PSME_00006466, PSME_00006529, PSME_00006546, PSME_00006558, PSME_00006566, PSME_00006620, PSME_00006631, PSME_00006632, PSME_00006652, PSME_00006737, PSME_00006759, PSME_00006792, PSME_00006798, PSME_00006819, PSME_00006830, PSME_00006850, PSME_00006870, PSME_00006878, PSME_00006933, PSME_00007038, PSME_00007066, PSME_00007074, PSME_00007111,
PSME_00007119, PSME_00007155, PSME_00007174, PSME_00007179, PSME_00007187, PSME_00007207, PSME_00007228, PSME_00007241, PSME_00007305, PSME_00007352, PSME_00007353, PSME_00007366, PSME_00007381, PSME_00007426, PSME_00007473, PSME_00007496, PSME_00007503, PSME_00007506, PSME_00007514, PSME_00007538, PSME_00007539, PSME_00007599, PSME_00007680, PSME_00007812, PSME_00007846,
PSME_00007847, PSME_00007893, PSME_00007908, PSME_00007968, PSME_00008049, PSME_00008109, PSME_00008118, PSME_00008125, PSME_00008135, PSME_00008147, PSME_00008148, PSME_00008167, PSME_00008230, PSME_00008298, PSME_00008375, PSME_00008379, PSME_00008383, PSME_00008412, PSME_00008430, PSME_00008470, PSME_00008511, PSME_00008548, PSME_00008549, PSME_00008575, PSME_00008590,
PSME_00008610, PSME_00008613, PSME_00008703, PSME_00008716, PSME_00008753, PSME_00008754, PSME_00008793, PSME_00008877, PSME_00008888, PSME_00008897, PSME_00008917, PSME_00008938, PSME_00009000, PSME_00009115, PSME_00009124, PSME_00009141, PSME_00009172, PSME_00009218, PSME_00009251, PSME_00009326, PSME_00009338, PSME_00009348, PSME_00009522, PSME_00009580, PSME_00009586,
PSME_00009597, PSME_00009635, PSME_00009636, PSME_00009637, PSME_00009657, PSME_00009685, PSME_00009718, PSME_00009730, PSME_00009747, PSME_00009825, PSME_00009846, PSME_00009917, PSME_00009921, PSME_00009931, PSME_00009935, PSME_00009953, PSME_00009972, PSME_00009973, PSME_00009981, PSME_00009988, PSME_00009997, PSME_00010020, PSME_00010074, PSME_00010081, PSME_00010087,
PSME_00010101, PSME_00010119, PSME_00010144, PSME_00010195, PSME_00010295, PSME_00010376, PSME_00010378, PSME_00010380, PSME_00010389, PSME_00010463, PSME_00010473, PSME_00010477, PSME_00010497, PSME_00010591, PSME_00010606, PSME_00010621, PSME_00010649, PSME_00010713, PSME_00010714, PSME_00010725, PSME_00010733, PSME_00010795, PSME_00010806, PSME_00010830, PSME_00010882,
PSME_00010976, PSME_00011082, PSME_00011099, PSME_00011164, PSME_00011189, PSME_00011214, PSME_00011250, PSME_00011256, PSME_00011287, PSME_00011289, PSME_00011409, PSME_00011430, PSME_00011482, PSME_00011507, PSME_00011513, PSME_00011519, PSME_00011522, PSME_00011603, PSME_00011604, PSME_00011605, PSME_00011624, PSME_00011651, PSME_00011658, PSME_00011659, PSME_00011708,
PSME_00011787, PSME_00011818, PSME_00011838, PSME_00011890, PSME_00011913, PSME_00011927, PSME_00011951, PSME_00011978, PSME_00011982, PSME_00012012, PSME_00012047, PSME_00012088, PSME_00012125, PSME_00012155, PSME_00012227, PSME_00012231, PSME_00012242, PSME_00012251, PSME_00012254, PSME_00012407, PSME_00012431, PSME_00012432, PSME_00012481, PSME_00012504, PSME_00012541,
PSME_00012603, PSME_00012791, PSME_00012810, PSME_00012811, PSME_00012812, PSME_00012813, PSME_00012828, PSME_00012831, PSME_00012833, PSME_00012877, PSME_00012902, PSME_00012912, PSME_00012933, PSME_00012936, PSME_00012985, PSME_00013053, PSME_00013095, PSME_00013180, PSME_00013216, PSME_00013217, PSME_00013312, PSME_00013313, PSME_00013314, PSME_00013317, PSME_00013328,
PSME_00013379, PSME_00013380, PSME_00013381, PSME_00013455, PSME_00013517, PSME_00013563, PSME_00013567, PSME_00013577, PSME_00013613, PSME_00013646, PSME_00013685, PSME_00013689, PSME_00013697, PSME_00013720, PSME_00013739, PSME_00013752, PSME_00013894, PSME_00013902, PSME_00013920, PSME_00013952, PSME_00013998, PSME_00014019, PSME_00014045, PSME_00014052, PSME_00014119,
PSME_00014129, PSME_00014164, PSME_00014170, PSME_00014208, PSME_00014232, PSME_00014261, PSME_00014264, PSME_00014276, PSME_00014355, PSME_00014377, PSME_00014434, PSME_00014444, PSME_00014489, PSME_00014561, PSME_00014593, PSME_00014616, PSME_00014617, PSME_00014621, PSME_00014702, PSME_00014772, PSME_00014793, PSME_00014844, PSME_00014884, PSME_00014943, PSME_00014983,
PSME_00015004, PSME_00015010, PSME_00015037, PSME_00015054, PSME_00015061, PSME_00015103, PSME_00015181, PSME_00015203, PSME_00015235, PSME_00015316, PSME_00015335, PSME_00015410, PSME_00015459, PSME_00015460, PSME_00015477, PSME_00015484, PSME_00015491, PSME_00015561, PSME_00015569, PSME_00015577, PSME_00015665, PSME_00015772, PSME_00015804, PSME_00015815, PSME_00015830,
PSME_00015864, PSME_00015890, PSME_00015945, PSME_00015948, PSME_00016000, PSME_00016008, PSME_00016073, PSME_00016074, PSME_00016075, PSME_00016077, PSME_00016079, PSME_00016097, PSME_00016099, PSME_00016139, PSME_00016140, PSME_00016192, PSME_00016201, PSME_00016234, PSME_00016259, PSME_00016307, PSME_00016350, PSME_00016351, PSME_00016390, PSME_00016396, PSME_00016423,
PSME_00016557, PSME_00016583, PSME_00016758, PSME_00016769, PSME_00016861, PSME_00016978, PSME_00016998, PSME_00017066, PSME_00017072, PSME_00017078, PSME_00017081, PSME_00017145, PSME_00017161, PSME_00017170, PSME_00017185, PSME_00017225, PSME_00017226, PSME_00017260, PSME_00017261, PSME_00017281, PSME_00017353, PSME_00017377, PSME_00017394, PSME_00017421, PSME_00017446,
PSME_00017473, PSME_00017499, PSME_00017519, PSME_00017583, PSME_00017588, PSME_00017600, PSME_00017606, PSME_00017670, PSME_00017671, PSME_00017687, PSME_00017784, PSME_00017824, PSME_00017871, PSME_00017888, PSME_00017896, PSME_00017951, PSME_00017984, PSME_00017986, PSME_00017994, PSME_00018006, PSME_00018010, PSME_00018045, PSME_00018061, PSME_00018104, PSME_00018107,
PSME_00018128, PSME_00018135, PSME_00018138, PSME_00018145, PSME_00018159, PSME_00018176, PSME_00018184, PSME_00018241, PSME_00018378, PSME_00018428, PSME_00018480, PSME_00018485, PSME_00018490, PSME_00018523, PSME_00018525, PSME_00018529, PSME_00018582, PSME_00018604, PSME_00018643, PSME_00018700, PSME_00018749, PSME_00018776, PSME_00018811, PSME_00018841, PSME_00018894,
PSME_00018916, PSME_00018955, PSME_00019061, PSME_00019065, PSME_00019068, PSME_00019105, PSME_00019136, PSME_00019141, PSME_00019143, PSME_00019196, PSME_00019241, PSME_00019312, PSME_00019320, PSME_00019322, PSME_00019341, PSME_00019344, PSME_00019399, PSME_00019421, PSME_00019439, PSME_00019490, PSME_00019498, PSME_00019539, PSME_00019580, PSME_00019615, PSME_00019627,
PSME_00019698, PSME_00019792, PSME_00019837, PSME_00019846, PSME_00019847, PSME_00019881, PSME_00019883, PSME_00019893, PSME_00019924, PSME_00019940, PSME_00019969, PSME_00019975, PSME_00020022, PSME_00020043, PSME_00020051, PSME_00020082, PSME_00020144, PSME_00020163, PSME_00020169, PSME_00020172, PSME_00020201, PSME_00020262, PSME_00020310, PSME_00020322, PSME_00020345,
PSME_00020464, PSME_00020565, PSME_00020573, PSME_00020638, PSME_00020641, PSME_00020657, PSME_00020664, PSME_00020665, PSME_00020725, PSME_00020796, PSME_00020831, PSME_00020844, PSME_00020919, PSME_00020947, PSME_00021034, PSME_00021053, PSME_00021098, PSME_00021154, PSME_00021188, PSME_00021195, PSME_00021213, PSME_00021251, PSME_00021260, PSME_00021290, PSME_00021294,
PSME_00021295, PSME_00021339, PSME_00021383, PSME_00021407, PSME_00021424, PSME_00021434, PSME_00021474, PSME_00021515, PSME_00021558, PSME_00021572, PSME_00021586, PSME_00021593, PSME_00021678, PSME_00021748, PSME_00021803, PSME_00021818, PSME_00021819, PSME_00021890, PSME_00022015, PSME_00022088, PSME_00022094, PSME_00022126, PSME_00022156, PSME_00022190, PSME_00022205,
PSME_00022206, PSME_00022214, PSME_00022239, PSME_00022292, PSME_00022309, PSME_00022345, PSME_00022409, PSME_00022521, PSME_00022522, PSME_00022713, PSME_00022730, PSME_00022793, PSME_00022798, PSME_00022813, PSME_00022903, PSME_00022929, PSME_00022962, PSME_00022971, PSME_00022992, PSME_00023029, PSME_00023034, PSME_00023041, PSME_00023043, PSME_00023051, PSME_00023064,
PSME_00023103, PSME_00023166, PSME_00023181, PSME_00023264, PSME_00023270, PSME_00023284, PSME_00023289, PSME_00023298, PSME_00023373, PSME_00023432, PSME_00023442, PSME_00023463, PSME_00023484, PSME_00023493, PSME_00023500, PSME_00023527, PSME_00023528, PSME_00023571, PSME_00023572, PSME_00023600, PSME_00023602, PSME_00023624, PSME_00023627, PSME_00023630, PSME_00023810,
PSME_00023816, PSME_00023836, PSME_00023847, PSME_00023875, PSME_00023954, PSME_00023970, PSME_00023993, PSME_00024050, PSME_00024080, PSME_00024103, PSME_00024122, PSME_00024158, PSME_00024196, PSME_00024205, PSME_00024263, PSME_00024279, PSME_00024308, PSME_00024320, PSME_00024350, PSME_00024352, PSME_00024359, PSME_00024369, PSME_00024380, PSME_00024391, PSME_00024485,
PSME_00024503, PSME_00024595, PSME_00024614, PSME_00024729, PSME_00024797, PSME_00024837, PSME_00024847, PSME_00024881, PSME_00024902, PSME_00024926, PSME_00024996, PSME_00025076, PSME_00025079, PSME_00025093, PSME_00025152, PSME_00025294, PSME_00025295, PSME_00025366, PSME_00025385, PSME_00025489, PSME_00025524, PSME_00025532, PSME_00025572, PSME_00025595, PSME_00025643,
PSME_00025646, PSME_00025695, PSME_00025727, PSME_00025749, PSME_00025751, PSME_00025756, PSME_00025817, PSME_00025939, PSME_00025955, PSME_00026012, PSME_00026021, PSME_00026119, PSME_00026149, PSME_00026212, PSME_00026231, PSME_00026236, PSME_00026238, PSME_00026241, PSME_00026383, PSME_00026424, PSME_00026442, PSME_00026521, PSME_00026588, PSME_00026621, PSME_00026638,
PSME_00026755, PSME_00026814, PSME_00026875, PSME_00026939, PSME_00026965, PSME_00026978, PSME_00026987, PSME_00027005, PSME_00027056, PSME_00027059, PSME_00027107, PSME_00027169, PSME_00027201, PSME_00027224, PSME_00027316, PSME_00027344, PSME_00027431, PSME_00027438, PSME_00027445, PSME_00027458, PSME_00027483, PSME_00027535, PSME_00027536, PSME_00027538, PSME_00027655,
PSME_00027669, PSME_00027672, PSME_00027720, PSME_00027775, PSME_00027868, PSME_00027881, PSME_00027902, PSME_00027905, PSME_00027921, PSME_00027930, PSME_00027985, PSME_00028008, PSME_00028014, PSME_00028045, PSME_00028066, PSME_00028075, PSME_00028105, PSME_00028180, PSME_00028209, PSME_00028218, PSME_00028278, PSME_00028304, PSME_00028323, PSME_00028352, PSME_00028353,
PSME_00028358, PSME_00028409, PSME_00028466, PSME_00028501, PSME_00028536, PSME_00028622, PSME_00028631, PSME_00028652, PSME_00028659, PSME_00028708, PSME_00028723, PSME_00028766, PSME_00028810, PSME_00028832, PSME_00028893, PSME_00028895, PSME_00028925, PSME_00028932, PSME_00028952, PSME_00028966, PSME_00028974, PSME_00029039, PSME_00029079, PSME_00029080, PSME_00029099,
PSME_00029131, PSME_00029187, PSME_00029212, PSME_00029214, PSME_00029234, PSME_00029252, PSME_00029292, PSME_00029399, PSME_00029478, PSME_00029677, PSME_00029699, PSME_00029736, PSME_00029743, PSME_00029789, PSME_00029833, PSME_00029849, PSME_00029916, PSME_00029929, PSME_00029986, PSME_00029988, PSME_00029989, PSME_00030012, PSME_00030031, PSME_00030102, PSME_00030164,
PSME_00030195, PSME_00030201, PSME_00030216, PSME_00030234, PSME_00030247, PSME_00030248, PSME_00030259, PSME_00030308, PSME_00030310, PSME_00030379, PSME_00030400, PSME_00030436, PSME_00030438, PSME_00030494, PSME_00030570, PSME_00030647, PSME_00030716, PSME_00030727, PSME_00030789, PSME_00030801, PSME_00030802, PSME_00030818, PSME_00030822, PSME_00030868, PSME_00030925,
PSME_00030983, PSME_00031005, PSME_00031065, PSME_00031075, PSME_00031078, PSME_00031100, PSME_00031132, PSME_00031156, PSME_00031188, PSME_00031189, PSME_00031219, PSME_00031220, PSME_00031238, PSME_00031267, PSME_00031315, PSME_00031346, PSME_00031369, PSME_00031370, PSME_00031437, PSME_00031483, PSME_00031501, PSME_00031532, PSME_00031571, PSME_00031621, PSME_00031633,
PSME_00031678, PSME_00031679, PSME_00031687, PSME_00031712, PSME_00031731, PSME_00031908, PSME_00031916, PSME_00031980, PSME_00032034, PSME_00032050, PSME_00032084, PSME_00032113, PSME_00032157, PSME_00032244, PSME_00032251, PSME_00032254, PSME_00032279, PSME_00032297, PSME_00032351, PSME_00032444, PSME_00032488, PSME_00032518, PSME_00032520, PSME_00032560, PSME_00032654,
PSME_00032711, PSME_00032721, PSME_00032727, PSME_00032728, PSME_00032762, PSME_00032824, PSME_00032832, PSME_00032898, PSME_00032909, PSME_00032915, PSME_00032965, PSME_00032976, PSME_00033028, PSME_00033082, PSME_00033107, PSME_00033159, PSME_00033205, PSME_00033226, PSME_00033231, PSME_00033301, PSME_00033302, PSME_00033407, PSME_00033410, PSME_00033424, PSME_00033486,
PSME_00033526, PSME_00033583, PSME_00033597, PSME_00033669, PSME_00033711, PSME_00033722, PSME_00033758, PSME_00033759, PSME_00033822, PSME_00033835, PSME_00033843, PSME_00033844, PSME_00033867, PSME_00033883, PSME_00033890, PSME_00033938, PSME_00033969, PSME_00033977, PSME_00033983, PSME_00034055, PSME_00034070, PSME_00034103, PSME_00034122, PSME_00034133, PSME_00034140,
PSME_00034151, PSME_00034156, PSME_00034295, PSME_00034311, PSME_00034315, PSME_00034354, PSME_00034361, PSME_00034395, PSME_00034445, PSME_00034497, PSME_00034498, PSME_00034536, PSME_00034640, PSME_00034654, PSME_00034663, PSME_00034671, PSME_00034792, PSME_00034815, PSME_00034819, PSME_00034841, PSME_00034867, PSME_00034924, PSME_00034948, PSME_00034971, PSME_00034986,
PSME_00035121, PSME_00035157, PSME_00035170, PSME_00035175, PSME_00035246, PSME_00035263, PSME_00035373, PSME_00035435, PSME_00035448, PSME_00035474, PSME_00035518, PSME_00035588, PSME_00035591, PSME_00035620, PSME_00035629, PSME_00035634, PSME_00035694, PSME_00035723, PSME_00035736, PSME_00035784, PSME_00035801, PSME_00035807, PSME_00035846, PSME_00035847, PSME_00035901,
PSME_00035902, PSME_00035903, PSME_00035911, PSME_00035978, PSME_00036013, PSME_00036116, PSME_00036137, PSME_00036172, PSME_00036194, PSME_00036215, PSME_00036257, PSME_00036322, PSME_00036323, PSME_00036376, PSME_00036479, PSME_00036500, PSME_00036506, PSME_00036515, PSME_00036561, PSME_00036594, PSME_00036734, PSME_00036753, PSME_00036770, PSME_00036824, PSME_00036889,
PSME_00036894, PSME_00036947, PSME_00036971, PSME_00037005, PSME_00037006, PSME_00037027, PSME_00037060, PSME_00037064, PSME_00037105, PSME_00037126, PSME_00037155, PSME_00037222, PSME_00037223, PSME_00037257, PSME_00037407, PSME_00037414, PSME_00037418, PSME_00037422, PSME_00037491, PSME_00037545, PSME_00037592, PSME_00037593, PSME_00037630, PSME_00037743, PSME_00037781,
PSME_00037806, PSME_00037817, PSME_00037860, PSME_00037874, PSME_00037883, PSME_00037949, PSME_00037998, PSME_00038011, PSME_00038083, PSME_00038115, PSME_00038122, PSME_00038185, PSME_00038212, PSME_00038333, PSME_00038359, PSME_00038415, PSME_00038423, PSME_00038448, PSME_00038452, PSME_00038456, PSME_00038481, PSME_00038509, PSME_00038512, PSME_00038542, PSME_00038620,
PSME_00038656, PSME_00038662, PSME_00038667, PSME_00038754, PSME_00038757, PSME_00038779, PSME_00038784, PSME_00038884, PSME_00038886, PSME_00038888, PSME_00038903, PSME_00038976, PSME_00039022, PSME_00039031, PSME_00039039, PSME_00039159, PSME_00039221, PSME_00039261, PSME_00039266, PSME_00039319, PSME_00039322, PSME_00039352, PSME_00039353, PSME_00039424, PSME_00039454,
PSME_00039475, PSME_00039477, PSME_00039487, PSME_00039498, PSME_00039526, PSME_00039548, PSME_00039570, PSME_00039587, PSME_00039633, PSME_00039669, PSME_00039670, PSME_00039672, PSME_00039698, PSME_00039717, PSME_00039737, PSME_00039802, PSME_00039803, PSME_00039857, PSME_00039873, PSME_00039903, PSME_00039935, PSME_00039954, PSME_00039969, PSME_00040049, PSME_00040071,
PSME_00040092, PSME_00040151, PSME_00040153, PSME_00040197, PSME_00040203, PSME_00040257, PSME_00040258, PSME_00040259, PSME_00040337, PSME_00040362, PSME_00040397, PSME_00040423, PSME_00040438, PSME_00040474, PSME_00040526, PSME_00040540, PSME_00040543, PSME_00040546, PSME_00040554, PSME_00040573, PSME_00040589, PSME_00040668, PSME_00040713, PSME_00040733, PSME_00040736,
PSME_00040761, PSME_00040764, PSME_00040777, PSME_00040790, PSME_00040793, PSME_00040794, PSME_00040836, PSME_00040843, PSME_00040888, PSME_00040897, PSME_00040898, PSME_00040936, PSME_00040944, PSME_00040951, PSME_00040953, PSME_00040972, PSME_00041014, PSME_00041015, PSME_00041047, PSME_00041102, PSME_00041187, PSME_00041190, PSME_00041192, PSME_00041193, PSME_00041194,
PSME_00041208, PSME_00041340, PSME_00041370, PSME_00041383, PSME_00041403, PSME_00041428, PSME_00041497, PSME_00041498, PSME_00041517, PSME_00041522, PSME_00041543, PSME_00041611, PSME_00041617, PSME_00041650, PSME_00041710, PSME_00041735, PSME_00041765, PSME_00041786, PSME_00041788, PSME_00041819, PSME_00041942, PSME_00042006, PSME_00042138, PSME_00042174, PSME_00042177,
PSME_00042208, PSME_00042228, PSME_00042233, PSME_00042234, PSME_00042248, PSME_00042263, PSME_00042278, PSME_00042375, PSME_00042408, PSME_00042412, PSME_00042457, PSME_00042478, PSME_00042481, PSME_00042520, PSME_00042530, PSME_00042565, PSME_00042586, PSME_00042594, PSME_00042631, PSME_00042649, PSME_00042652, PSME_00042669, PSME_00042795, PSME_00042804, PSME_00042840,
PSME_00042841, PSME_00042912, PSME_00043015, PSME_00043059, PSME_00043097, PSME_00043107, PSME_00043192, PSME_00043216, PSME_00043217, PSME_00043230, PSME_00043240, PSME_00043246, PSME_00043286, PSME_00043367, PSME_00043386, PSME_00043407, PSME_00043414, PSME_00043425, PSME_00043535, PSME_00043574, PSME_00043584, PSME_00043593, PSME_00043605, PSME_00043610, PSME_00043636,
PSME_00043664, PSME_00043687, PSME_00043700, PSME_00043733, PSME_00043736, PSME_00043756, PSME_00043800, PSME_00043803, PSME_00043821, PSME_00043827, PSME_00043828, PSME_00043860, PSME_00043868, PSME_00043925, PSME_00043939, PSME_00044004, PSME_00044028, PSME_00044050, PSME_00044100, PSME_00044117, PSME_00044166, PSME_00044224, PSME_00044288, PSME_00044299, PSME_00044317,
PSME_00044380, PSME_00044429, PSME_00044448, PSME_00044457, PSME_00044491, PSME_00044524, PSME_00044555, PSME_00044601, PSME_00044640, PSME_00044645, PSME_00044675, PSME_00044681, PSME_00044706, PSME_00044718, PSME_00044742, PSME_00044752, PSME_00044753, PSME_00044790, PSME_00044806, PSME_00044840, PSME_00044894, PSME_00044915, PSME_00044935, PSME_00044937, PSME_00045022,
PSME_00045138, PSME_00045262, PSME_00045275, PSME_00045319, PSME_00045352, PSME_00045382, PSME_00045384, PSME_00045397, PSME_00045442, PSME_00045488, PSME_00045515, PSME_00045558, PSME_00045614, PSME_00045632, PSME_00045650, PSME_00045655, PSME_00045656, PSME_00045671, PSME_00045755, PSME_00045756, PSME_00045758, PSME_00045894, PSME_00045946, PSME_00045990, PSME_00046004,
PSME_00046007, PSME_00046015, PSME_00046103, PSME_00046146, PSME_00046196, PSME_00046214, PSME_00046239, PSME_00046267, PSME_00046310, PSME_00046311, PSME_00046312, PSME_00046388, PSME_00046446, PSME_00046475, PSME_00046511, PSME_00046524, PSME_00046573, PSME_00046575, PSME_00046615, PSME_00046651, PSME_00046664, PSME_00046665, PSME_00046675, PSME_00046680, PSME_00046697,
PSME_00046734, PSME_00046735, PSME_00046763, PSME_00046800, PSME_00046842, PSME_00046876, PSME_00046912, PSME_00046991, PSME_00047009, PSME_00047018, PSME_00047051, PSME_00047081, PSME_00047094, PSME_00047106, PSME_00047132, PSME_00047136, PSME_00047139, PSME_00047140, PSME_00047166, PSME_00047284, PSME_00047298, PSME_00047308, PSME_00047309, PSME_00047310, PSME_00047313,
PSME_00047374, PSME_00047559, PSME_00047595, PSME_00047663, PSME_00047727, PSME_00047746, PSME_00047775, PSME_00047787, PSME_00047816, PSME_00047817, PSME_00047846, PSME_00047857, PSME_00047866, PSME_00047870, PSME_00047872, PSME_00047882, PSME_00047892, PSME_00047899, PSME_00047947, PSME_00048023, PSME_00048029, PSME_00048032, PSME_00048045, PSME_00048046, PSME_00048049,
PSME_00048057, PSME_00048074, PSME_00048089, PSME_00048106, PSME_00048111, PSME_00048154, PSME_00048183, PSME_00048229, PSME_00048237, PSME_00048264, PSME_00048275, PSME_00048303, PSME_00048309, PSME_00048335, PSME_00048517, PSME_00048542, PSME_00048545, PSME_00048562, PSME_00048571, PSME_00048584, PSME_00048589, PSME_00048590, PSME_00048638, PSME_00048743, PSME_00048758,
PSME_00048784, PSME_00048802, PSME_00048807, PSME_00048813, PSME_00048854, PSME_00048884, PSME_00048923, PSME_00048924, PSME_00048930, PSME_00048965, PSME_00048971, PSME_00048979, PSME_00049029, PSME_00049062, PSME_00049107, PSME_00049111, PSME_00049131, PSME_00049216, PSME_00049254, PSME_00049266, PSME_00049276, PSME_00049312, PSME_00049327, PSME_00049505, PSME_00049513,
PSME_00049527, PSME_00049578, PSME_00049579, PSME_00049600, PSME_00049603, PSME_00049685, PSME_00049698, PSME_00049700, PSME_00049741, PSME_00049746, PSME_00049750, PSME_00049753, PSME_00049756, PSME_00049789, PSME_00049791, PSME_00049794, PSME_00049826, PSME_00049845, PSME_00049928, PSME_00049964, PSME_00049973, PSME_00049978, PSME_00050086, PSME_00050129, PSME_00050179,
PSME_00050241, PSME_00050267, PSME_00050281, PSME_00050296, PSME_00050390, PSME_00050396, PSME_00050407, PSME_00050418, PSME_00050424, PSME_00050425, PSME_00050460, PSME_00050514, PSME_00050515, PSME_00050520, PSME_00050540, PSME_00050562, PSME_00050619, PSME_00050643, PSME_00050683, PSME_00050705, PSME_00050706, PSME_00050727, PSME_00050743, PSME_00050752, PSME_00050760,
PSME_00050762, PSME_00050768, PSME_00050777, PSME_00050779, PSME_00050790, PSME_00050793, PSME_00050794, PSME_00050849, PSME_00050897, PSME_00050900, PSME_00050901, PSME_00050979, PSME_00050986, PSME_00050987, PSME_00051007, PSME_00051037, PSME_00051050, PSME_00051066, PSME_00051070, PSME_00051104, PSME_00051170, PSME_00051175, PSME_00051215, PSME_00051228, PSME_00051308,
PSME_00051320, PSME_00051337, PSME_00051344, PSME_00051369, PSME_00051370, PSME_00051408, PSME_00051409, PSME_00051415, PSME_00051454, PSME_00051481, PSME_00051484, PSME_00051496, PSME_00051520, PSME_00051530, PSME_00051533, PSME_00051566, PSME_00051582, PSME_00051586, PSME_00051613, PSME_00051641, PSME_00051663, PSME_00051664, PSME_00051667, PSME_00051671, PSME_00051693,
PSME_00051752, PSME_00051791, PSME_00051804, PSME_00051838, PSME_00051883, PSME_00051896, PSME_00051913, PSME_00051944, PSME_00051947, PSME_00051973, PSME_00052006, PSME_00052064, PSME_00052090, PSME_00052106, PSME_00052161, PSME_00052185, PSME_00052199, PSME_00052213, PSME_00052276, PSME_00052314, PSME_00052329, PSME_00052352, PSME_00052360, PSME_00052367, PSME_00052542,
PSME_00052546, PSME_00052653, PSME_00052657, PSME_00052658, PSME_00052715, PSME_00052718, PSME_00052760, PSME_00052787, PSME_00052870, PSME_00052880, PSME_00052882, PSME_00052973, PSME_00053015, PSME_00053033, PSME_00053043, PSME_00053047, PSME_00053072, PSME_00053091, PSME_00053173, PSME_00053201, PSME_00053202, PSME_00053216, PSME_00053242, PSME_00053243, PSME_00053245,
PSME_00053268, PSME_00053283, PSME_00053293, PSME_00053311, PSME_00053321, PSME_00053327, PSME_00053347, PSME_00053366, PSME_00053377, PSME_00053388, PSME_00053390, PSME_00053394, PSME_00053395, PSME_00053400, PSME_00053436, PSME_00053461, PSME_00053499, PSME_00053539, PSME_00053569, PSME_00053603, PSME_00053653, PSME_00053655, PSME_00053679, PSME_00053714, PSME_00053763,
PSME_00053784, PSME_00053802, PSME_00053816, PSME_00053919, PSME_00053925, PSME_00053984, PSME_00054028, PSME_00054098, PSME_00054115, PSME_00054125, PSME_00054149, PSME_00054215, PSME_00054236, PSME_00054240, PSME_00054272, PSME_00054273, PSME_00054284, PSME_00054292, PSME_00054296, PSME_00054297, PSME_00054325, PSME_00054354, PSME_00054392, PSME_00054399, PSME_00054419,
PSME_00054457, PSME_00054486, PSME_00054502, PSME_00054539, PSME_00054541, PSME_00054598, PSME_00054630, PSME_00054678, PSME_00054690, PSME_00054728, PSME_00054731, PSME_00054739, PSME_00054761, PSME_00054774, PSME_00054803, PSME_00054852, PSME_00054904, PSME_00054906, PSME_00054971, PSME_00054977, PSME_00054992, PSME_00055012, PSME_00055072, PSME_00055073, PSME_00055074,
PSME_00055149, PSME_00055157, PSME_00055277, PSME_00055278, PSME_00055330, PSME_00055361, PSME_00055411, PSME_00055419, PSME_00055441, PSME_00055445, PSME_00055459, PSME_00055487, PSME_00055496, PSME_00055510, PSME_00055528, PSME_00055576, PSME_00055601, PSME_00055611, PSME_00055614, PSME_00055637, PSME_00055648, PSME_00055689, PSME_00055699, PSME_00055747, PSME_00055770,
PSME_00055774, PSME_00055783, PSME_00055785, PSME_00055786, PSME_00055800, PSME_00055819, PSME_00055822, PSME_00055833, PSME_00055856, PSME_00055878, PSME_00055879, PSME_00055885, PSME_00055886, PSME_00055887, PSME_00055912, PSME_00055919, PSME_00055948, PSME_00055957, PSME_00056007, PSME_00056012, PSME_00056028, PSME_00056173, PSME_00056197, PSME_00056219, PSME_00056257,
PSME_00056265, PSME_00056289, PSME_00056294, PSME_00056338, PSME_00056357, PSME_00056400, PSME_00056457, PSME_00056486, PSME_00056508, PSME_00056518, PSME_00056544, PSME_00056562, PSME_00056567, PSME_00056568, PSME_00056576, PSME_00056602, PSME_00056615, PSME_00056618, PSME_00056620, PSME_00056625, PSME_00056628, PSME_00056637, PSME_00056650, PSME_00056731, PSME_00056782,
PSME_00056786, PSME_00056794, PSME_00056801, PSME_00056823, PSME_00056856, PSME_00056886, PSME_00056932, PSME_00056935, PSME_00056943, PSME_00056962, PSME_00056987, PSME_00057041, PSME_00057055, PSME_00057077, PSME_00057090, PSME_00057106, PSME_00057118, PSME_00057127, PSME_00057137, PSME_00057140, PSME_00057141, PSME_00057142, PSME_00057181, PSME_00057184, PSME_00057185,
PSME_00057223, PSME_00057226, PSME_00057234, PSME_00057242, PSME_00057259
